Trehalose biosynthesis in Alpinimonas psychrophila

Class: Glycan biosynthesis. Proteins placed by automatic annotation (unreviewed entries).

Member: trehalose-phosphatase (EC 3.1.3.12). Genes: FB555_001986 (A0A7W3PPW4)
  alpha,alpha-trehalose 6-phosphate + H2O = alpha,alpha-trehalose + phosphate [RHEA:23420]
